# Chromatin organisation > histone chaperone activities > histone chaperone (NRP)

Organism: Punica granatum
Source: MapMan bin assignment (PLAZA 5.0)

Genes assigned to this bin (2):
- PGR044G1847
- PGR083G1391

Identifier: 12.2.7
Parent bin: Chromatin organisation > histone chaperone activities
